Alginate biosynthesis in Streptomyces spectabilis

Class: Glycan biosynthesis. Proteins placed by automatic annotation (unreviewed entries).

Other members. Genes: FHS40_008517 (A0A5P2X581)
